# Cell division > DNA replication > organelle machinery > genome stability maintenance > RecA-activity modulator (RecX)

Organism: Manihot esculenta
Source: MapMan bin assignment (MapMan store resource 540)

Genes assigned to this bin (1):
- LOC110629992 (regulatory protein RecX)

Identifier: 13.1.6.8.3
Parent bin: Cell division > DNA replication > organelle machinery > genome stability maintenance
